L-lysine degradation via saccharopine pathway in Deinococcus irradiatisoli

Class: Amino-acid degradation. Proteins placed by automatic annotation (unreviewed entries).

Sub-pathway: glutaryl-CoA from L-lysine
Step 6 of 6: dihydrolipoyllysine-residue succinyltransferase (EC 2.3.1.61). Genes: DKM44_01350 (A0A2Z3JJC6)
  N(6)-[(R)-dihydrolipoyl]-L-lysyl-[protein] + succinyl-CoA = N(6)-[(R)-S(8)-succinyldihydrolipoyl]-L-lysyl-[protein] + CoA [RHEA:15213]
